Sterol biosynthesis

Organism: Corymbia citriodora
Source: Plant Reactome R-CCI-1119370; GO: sterol biosynthetic process (GO:0016126)

Inferred computationally, by protein orthology, from the curated rice pathway; names of forms and residue numbers follow that pathway's proteins.

Part of: Secondary metabolism

Steps, following the curated links (steps without a link are placed after those that make their inputs):

Reaction 1: (4alpha)-methyl-(5alpha)-ergosta-8,14,24(28)-trien-3beta-ol+NADPH->4alpha-methylfecosterol+NADP+
(4alpha)-methyl-(5alpha)-ergosta-8,14,24(28)-trien-3beta-ol + NADPH → 4alpha-methylfecosterol + NADP+
Location: cytosol
Catalyst: gene-BT93_A0994, Delta14-sterol reductase activity (EC 1.3.1.70)
Followed by: step 2

Reaction 2: 4alpha-methylfecosterol->24-methylenelophenol
4alpha-methylfecosterol → 24-methylenelophenol
Location: cytosol
Catalyst: gene-BT93_J1046, cholestenol delta-isomerase activity (EC 5.3.3.5)
Where:
  24-methylenelophenol = 24-methylidenelophenol
Followed by: step 3

Reaction 3: 24-methylenesterol C-methyltransferase
24-methylenelophenol + AdoMet → 24-ethylidenelophenol + AdoHcy
Location: cytosol
Catalyst: gene-BT93_F0229, 24-methylenesterol C-methyltransferase activity (EC 2.1.1.143)
Where:
  AdoMet = S-adenosyl-L-methionine zwitterion
  24-ethylidenelophenol = (Z)-24-ethylidenelophenol
  AdoHcy = S-adenosyl-L-homocysteine zwitterion

Reaction 4: Farnesyl-diphosphate farnesyltransferase
FAPP → PPi + PSQPP
Location: cytosol
Catalyst: Homologues of squalene synthetase (LOC_OS07G10130.1), obsolete farnesyl-diphosphate farnesyltransferase activity (EC 2.5.1.21)
Where:
  FAPP = 2-trans,6-trans-farnesyl diphosphate(3-)
  PSQPP = presqualene diphosphate
  Homologues of squalene synthetase (LOC_OS07G10130.1) = any of gene-BT93_H2647, gene-BT93_G0823, gene-BT93_F2280, gene-BT93_G0825, gene-BT93_D2084, gene-BT93_G0820, gene-BT93_G0731
Followed by: step 5

Reaction 5: presqualene diphosphate+NAD(P)H->squalene+NAD(P)++diphosphate
PSQPP + NAD(P)H → SQNE + NAD(P)+ + PPi
Location: cytosol
Catalyst: Homologues of squalene synthetase (LOC_OS07G10130.1), obsolete farnesyl-diphosphate farnesyltransferase activity (EC 2.5.1.21)
Where:
  NAD(P)H = any of NADH, NADPH
  SQNE = squalene
  NAD(P)+ = any of NAD+, NADP+

Reaction 6: S-adenosyl-L-methionine+cycloartenol->S-adenosyl-L-homocysteine+24-methylenecycloartenol
AdoMet + cycloartenol → AdoHcy + 24-methylenecycloartenol
Location: cytosol
Catalyst: Homologues of cycloartenol-C-24-methyltransferase 1 (LOC_OS07G10600.1), sterol 24-C-methyltransferase activity (EC 2.1.1.41)
Where:
  Homologues of cycloartenol-C-24-methyltransferase 1 (LOC_OS07G10600.1) = any of gene-BT93_G2477, gene-BT93_G0810, gene-BT93_G2476, gene-BT93_G0806

Reaction 7: 5-dehydro episterol+NADPH->24-methylenecholesterol+NADP+
5-dehydro episterol + NADPH → 24-methylenecholesterol + NADP+
Location: cytosol
Catalyst: Homologues of delta14-sterol reductase (LOC_OS02G26650.1), 7-dehydrocholesterol reductase activity (EC 1.3.1.21)
Where:
  Homologues of delta14-sterol reductase (LOC_OS02G26650.1) = any of gene-BT93_F2226, gene-BT93_B1476

Participating genes (16): gene-BT93_A0994, gene-BT93_B1476, gene-BT93_D2084, gene-BT93_F0229, gene-BT93_F2226, gene-BT93_F2280, gene-BT93_G0731, gene-BT93_G0806, gene-BT93_G0810, gene-BT93_G0820, gene-BT93_G0823, gene-BT93_G0825, gene-BT93_G2476, gene-BT93_G2477, gene-BT93_H2647, gene-BT93_J1046